Lipid metabolism > fatty acid biosynthesis > acetyl-CoA carboxylation > polymeric acetyl-CoA carboxylase complex > BC-BCCP-BADC subcomplex
Lonicera japonica, MapMan bin assignment (PLAZA 5.0)

Identifier: 5.1.3.2.3
Parent bin: Lipid metabolism > fatty acid biosynthesis > acetyl-CoA carboxylation > polymeric acetyl-CoA carboxylase complex
Child terms with annotated genes: Lipid metabolism > fatty acid biosynthesis > acetyl-CoA carboxylation > polymeric acetyl-CoA carboxylase complex > BC-BCCP-BADC subcomplex > biotin carboxylase subunit (BC) (1); Lipid metabolism > fatty acid biosynthesis > acetyl-CoA carboxylation > polymeric acetyl-CoA carboxylase complex > BC-BCCP-BADC subcomplex > biotin carboxyl carrier subunit (BCCP) (4); Lipid metabolism > fatty acid biosynthesis > acetyl-CoA carboxylation > polymeric acetyl-CoA carboxylase complex > BC-BCCP-BADC subcomplex > regulatory subunit (BADC) (2)

Lipid metabolism > fatty acid biosynthesis > acetyl-CoA carboxylation > polymeric acetyl-CoA carboxylase complex > BC-BCCP-BADC subcomplex > biotin carboxylase subunit (BC) (1):
Lj6C712T5

Lipid metabolism > fatty acid biosynthesis > acetyl-CoA carboxylation > polymeric acetyl-CoA carboxylase complex > BC-BCCP-BADC subcomplex > biotin carboxyl carrier subunit (BCCP) (4):
- Lj5A105G60
- Lj4C117T5
- Lj9A470T60
- Lj1C578G6

Lipid metabolism > fatty acid biosynthesis > acetyl-CoA carboxylation > polymeric acetyl-CoA carboxylase complex > BC-BCCP-BADC subcomplex > regulatory subunit (BADC) (2):
Lj1C962T11, Lj5A68T67
